Glycine cleavage in Halogeometricum borinquense DSM 11551

Genome GCF_000172995.2 (Euryarchaeota); 5 of 5 orthologous groups present.

- GcvP1, Glycine cleavage system protein P (pyridoxal-binding), N-terminal domain (COG0403; EC 1.4.4.2): HBOR_RS04030 (WP_006053657.1, 440 aa), HBOR_RS18180 (WP_049890729.1, 458 aa)
  N(6)-[(R)-lipoyl]-L-lysyl-[glycine-cleavage complex H protein] + glycine + H(+) = N(6)-[(R)-S(8)-aminomethyldihydrolipoyl]-L-lysyl-[glycine-cleavage complex H protein] + CO2
- GcvP2, Glycine cleavage system protein P (pyridoxal-binding), C-terminal domain (COG1003; EC 1.4.4.2): HBOR_RS04025 (WP_006053656.1, 471 aa), HBOR_RS18185 (WP_006053343.1, 475 aa)
  N(6)-[(R)-lipoyl]-L-lysyl-[glycine-cleavage complex H protein] + glycine + H(+) = N(6)-[(R)-S(8)-aminomethyldihydrolipoyl]-L-lysyl-[glycine-cleavage complex H protein] + CO2
- GcvT, Glycine cleavage system protein T (aminomethyltransferase) (COG0404; EC 2.1.2.10): HBOR_RS04040 (WP_006053659.1, 368 aa), HBOR_RS13495 (WP_006056205.1, 364 aa), HBOR_RS18170 (WP_006053340.1, 368 aa)
  N(6)-[(R)-S(8)-aminomethyldihydrolipoyl]-L-lysyl-[protein] + (6S)-5,6,7,8-tetrahydrofolate = N(6)-[(R)-dihydrolipoyl]-L-lysyl-[protein] + (6R)-5,10-methylene-5,6,7,8-tetrahydrofolate + NH4(+)
- GcvH, Glycine cleavage system protein H (lipoate-binding) (COG0509): HBOR_RS04035 (WP_006053658.1, 126 aa), HBOR_RS18175 (WP_006053341.1, 125 aa)
- Lpd, Dihydrolipoyl dehydrogenase (COG1249; EC 1.8.1.4): HBOR_RS01425 (WP_006055686.1, 475 aa), HBOR_RS12860 (WP_006056325.1, 467 aa), HBOR_RS15530 (WP_006056185.1, 453 aa), HBOR_RS18205 (WP_006053347.1, 474 aa)
  N(6)-[(R)-dihydrolipoyl]-L-lysyl-[protein] + NAD(+) = N(6)-[(R)-lipoyl]-L-lysyl-[protein] + NADH + H(+)
